Organism: Sellimonas intestinalis VE303-03, genome GCF_023008365.1 (Clostridia); 5 of 8 orthologous groups of one pathway present.

- PlsC, 1-acyl-sn-glycerol-3-phosphate acyltransferase (COG0204; EC 2.3.1.51): K5I26_RS03440 (WP_024733957.1, 237 aa), K5I26_RS05235 (WP_048621003.1, 244 aa)
- CdsA, CDP-diglyceride synthetase (COG0575; EC 2.7.7.41): K5I26_RS11215 (WP_053768956.1, 280 aa)
- Cls, Phosphatidylserine/phosphatidylglycerophosphate/cardiolipin synthase (COG1502; EC 2.7.8.8): K5I26_RS05365 (WP_024733628.1, 489 aa), K5I26_RS10120 (WP_024732824.1, 519 aa)
- PgsA, Phosphatidylglycerophosphate synthase (COG0558; EC 2.7.8.5): K5I26_RS10020 (WP_024732842.1, 181 aa), K5I26_RS11885 (WP_024732528.1, 191 aa)
- PgpB, Membrane-associated phospholipid phosphatase (COG0671; EC 3.1.3.27): K5I26_RS07725 (WP_024733251.1, 292 aa)
Not found in this genome: PlsB (COG2937), Psd (COG0688), PgpA (COG1267)

Pathway or system: Phospholipid biosynthesis.
